DNA damage response > mismatch repair (MMR) > MLH1-PMS1 heterodimer
Cucumis sativus L., MapMan bin assignment (PLAZA 5.0)

Identifier: 14.7.2
Parent bin: DNA damage response > mismatch repair (MMR)
Child terms with annotated genes: DNA damage response > mismatch repair (MMR) > MLH1-PMS1 heterodimer > component MLH1 (1); DNA damage response > mismatch repair (MMR) > MLH1-PMS1 heterodimer > component PMS1 (1)

DNA damage response > mismatch repair (MMR) > MLH1-PMS1 heterodimer > component MLH1 (1):
CsaV3_6G002720

DNA damage response > mismatch repair (MMR) > MLH1-PMS1 heterodimer > component PMS1 (1):
- CsaV3_7G029150
